Pathway: Sphingolipid metabolism - Leptospira weilii
KEGG pathway lwl00600
Organism: Leptospira weilii (Prokaryotes > Bacteria > Spirochaetota > Leptospira)
Projected from a reference pathway through KEGG orthologs, so not all of it need apply to this organism.
Class: Metabolism > Lipid metabolism

Reactions
- Sphingomyelin => N-Acylsphingosine. Sphingomyelin + H2O <=> N-Acylsphingosine + Choline phosphate (R02541, EC 3.1.4.12). Catalysed by sphingomyelin phosphodiesterase: sph (FHG68_02750), sph (FHG68_02890), sph (FHG68_15850).
- Digalactosylceramide => Galactosylceramide. Digalactosylceramide + H2O <=> Galactosylceramide + D-Galactose (R04019, EC 3.2.1.22). Catalysed by alpha-galactosidase: FHG68_14565.
- alpha-D-Galactosyl-(1->4)-beta-D-galactosyl-(1->4)-beta-D-glucosyl-(1<->1)-ceramide => Lactosylceramide. alpha-D-Galactosyl-(1->4)-beta-D-galactosyl-(1->4)-beta-D-glucosyl-(1<->1)-ceramide + H2O <=> D-Galactose + Lactosylceramide (R03618, EC 3.2.1.22). Catalysed by alpha-galactosidase: FHG68_14565.
